One subsystem of Photobacterium_phosphoreum_S49_bc44_testmultiplegenomes (TheMEMOLab/SalmonMicrobialGenomeAtlas_SMGA), a genome-scale metabolic model of Photobacterium phosphoreum: 7 reactions and 10 genes.

1. D-Fructose 1-Phosphate D-Glyceraldehyde-3-Phosphate-Lyase, EC 4.1.2.13
   D-Fructose 1-phosphate ⇌ Dihydroxyacetone phosphate + D-Glyceraldehyde  (cytosol)
   Genes: Photobacterium_phosphoreum_S49_bc44__testmultiplegenomes.RAST.CDS.2429

2. mannose-1-phosphate guanylyltransferase, EC 2.7.7.13
   GTP + H+ + D-Mannose 1-phosphate → GDP-alpha-D-mannose(2-) + Diphosphate  (cytosol)
   Genes: Photobacterium_phosphoreum_S49_bc44__testmultiplegenomes.RAST.CDS.2778

3. GDP-D-Mannose Dehydratase, EC 4.2.1.47
   GDP-alpha-D-mannose(2-) → GDP-4-dehydro-6-deoxy-alpha-D-mannose(2-) + H2O  (cytosol)
   Genes: Photobacterium_phosphoreum_S49_bc44__testmultiplegenomes.RAST.CDS.2774

4. GDP-L-Fucose Synthase, EC 1.1.1.271
   GDP-4-dehydro-6-deoxy-alpha-D-mannose(2-) + H+ + NADPH → GDP-L-fucose(2-) + NADP+  (cytosol)
   Genes: Photobacterium_phosphoreum_S49_bc44__testmultiplegenomes.RAST.CDS.2775 or Photobacterium_phosphoreum_S49_bc44__testmultiplegenomes.RAST.CDS.2776

5. Mannose-1-Phosphate Guanylyltransferase (GDP), EC 2.7.7.22
   GDP + H+ + D-Mannose 1-phosphate → GDP-alpha-D-mannose(2-) + phosphate  (cytosol)
   Genes: Photobacterium_phosphoreum_S49_bc44__testmultiplegenomes.RAST.CDS.2778

6. Phosphomannomutase, EC 5.4.2.8
   D-Mannose 1-phosphate ⇌ D-Mannose 6-phosphate  (cytosol)
   Genes: Photobacterium_phosphoreum_S49_bc44__testmultiplegenomes.RAST.CDS.3741 or Photobacterium_phosphoreum_S49_bc44__testmultiplegenomes.RAST.CDS.3742 or Photobacterium_phosphoreum_S49_bc44__testmultiplegenomes.RAST.CDS.3740 or Photobacterium_phosphoreum_S49_bc44__testmultiplegenomes.RAST.CDS.2779

7. Mannose-6-Phosphate Isomerase, EC 5.3.1.8
   D-Mannose 6-phosphate ⇌ D-Fructose 6-phosphate  (cytosol)
   Genes: Photobacterium_phosphoreum_S49_bc44__testmultiplegenomes.RAST.CDS.2760 or Photobacterium_phosphoreum_S49_bc44__testmultiplegenomes.RAST.CDS.2778

Subsystem: Fructose and mannose metabolism